Heme O biosynthesis in Flavobacterium endophyticum

Class: Porphyrin-containing compound metabolism. Proteins placed by automatic annotation (unreviewed entries).

Sub-pathway: heme O from protoheme
Step 1 of 1: heme o synthase (EC 2.5.1.141). Genes: ctaB (CLV94_0973, A0A495MKN6)
  heme b + (2E,6E)-farnesyl diphosphate + H2O = Fe(II)-heme o + diphosphate [RHEA:28070]
